# C5-Branched dibasic acid metabolism - Cohnella sp. LGH
KEGG pathway cohl00660
Organism: Cohnella sp. LGH (Prokaryotes > Bacteria > Bacilli > Cohnella)
The steps and any description are KEGG's general ones. This genome's genes are matched to them by orthology.
Only part of this genome's gene assignments is listed here.
Class: Metabolism > Carbohydrate metabolism

Isoleucine biosynthesis, pyruvate => 2-oxobutanoate (module M00535, partly present):
1) Pyruvate => (R)-2-Methylmalate. Reaction R07399.
2) (R)-2-Methylmalate <=> 2-Methylmaleate. (R)-2-Methylmalate <=> 2-Methylmaleate + H2O (R03896, EC 4.2.1.35). Catalysed by 3-isopropylmalate/(R)-2-methylmalate dehydratase large subunit: leuC (J4772_11640); 3-isopropylmalate/(R)-2-methylmalate dehydratase small subunit: leuD (J4772_11645).
3) 2-Methylmaleate <=> D-erythro-3-Methylmalate. 2-Methylmaleate + H2O <=> D-erythro-3-Methylmalate (R03898, EC 4.2.1.35). Catalysed by 3-isopropylmalate/(R)-2-methylmalate dehydratase large subunit: leuC; 3-isopropylmalate/(R)-2-methylmalate dehydratase small subunit: leuD.
4) D-erythro-3-Methylmalate <=> 2-Oxobutanoate. 2-Oxobutanoate + CO2 + NADH + H+ <=> D-erythro-3-Methylmalate + NAD+ (R00994, EC 1.1.1.85). Catalysed by 3-isopropylmalate dehydrogenase: leuB (J4772_08295).

Further reactions:
* Pyruvate => (S)-2-Acetolactate. (S)-2-Acetolactate + CO2 <=> 2 Pyruvate (R00226, EC 2.2.1.6). Catalysed by acetolactate synthase I/III small subunit: ilvN (J4772_08310), ilvN (J4772_32925).
* Itaconate <=> Itaconyl-CoA. ATP + Itaconate + CoA <=> ADP + Orthophosphate + Itaconyl-CoA (R02404, EC 6.2.1.5). Catalysed by succinyl-CoA synthetase alpha subunit: sucD (J4772_16680); succinyl-CoA synthetase beta subunit: sucC (J4772_16685).
